2-deoxy-D-ribose 1-phosphate degradation in Mycetocola tolaasinivorans

Class: Carbohydrate degradation. Proteins placed by automatic annotation (unreviewed entries).

Sub-pathway: D-glyceraldehyde 3-phosphate and acetaldehyde from 2-deoxy-alpha-D-ribose 1-phosphate
Step 2 of 2: deoxyribose-phosphate aldolase (EC 4.1.2.4). Genes: deoC (D9V32_14640, A0A3L6ZZH9)
  2-deoxy-D-ribose 5-phosphate = D-glyceraldehyde 3-phosphate + acetaldehyde [RHEA:12821]
